Organism: Petrotoga mobilis SJ95, genome GCF_000018605.1 (Thermotogota); 10 of 21 orthologous groups of one pathway present.

- TufA, Translation elongation factor EF-Tu, a GTPase (COG0050): PMOB_RS04085 (WP_012208619.1, 399 aa)
- Pth, Peptidyl-tRNA hydrolase (COG0193; EC 3.1.1.29): PMOB_RS07450 (WP_012209253.1, 191 aa)
  an N-acyl-L-alpha-aminoacyl-tRNA + H2O = an N-acyl-L-amino acid + a tRNA + H(+)
- PrfA, Protein chain release factor RF1 (COG0216): PMOB_RS04320 (WP_012208663.1, 356 aa)
- Efp, Translation elongation factor P (EF-P)/translation initiation factor 5A (eIF-5A) (COG0231): PMOB_RS00055 (WP_012207867.1, 185 aa)
- Tsf, Translation elongation factor EF-Ts (COG0264): PMOB_RS08850 (WP_012209510.1, 197 aa)
- InfC, Translation initiation factor IF-3 (COG0290): PMOB_RS03665 (WP_012208537.1, 175 aa)
- InfA, Translation initiation factor IF-1 (COG0361): PMOB_RS03960 (WP_041534284.1, 76 aa)
- FusA, Translation elongation factor EF-G, a GTPase (COG0480): PMOB_RS04090 (WP_012208620.1, 695 aa), PMOB_RS04555 (WP_012208705.1, 690 aa)
- InfB, Translation initiation factor IF-2, a GTPase (COG0532): PMOB_RS01310 (WP_012208106.1, 700 aa)
- PrfB, Protein chain release factor PrfB (COG1186): PMOB_RS04465 (WP_012208690.1, 366 aa)
Not found in this genome: SUI1 (COG0023), SUI2 (COG1093), GCD2 (COG1184), eRF1 (COG1503), GCD7 (COG1601), TIF6 (COG1976), EFB1 (COG2092), SelB (COG3276), PrfC (COG4108), TEF1 (COG5256), GCD11 (COG5257)

Pathway or system: Translation factors.
